A KEGG organism pathway
Organism: Halomonas halophila (Prokaryotes > Bacteria > other Gammaproteobacteria > Halomonas)
Derived from the reference map by orthology, which does not show that the pathway is active here.

Interactions and regulation (reference wiring, genes placed by orthology)
- QWG60_09000 [luxS] is linked to QWG60_13760 [luxP] via AI-2.
- QWG60_00785 [qseC]/QWG60_03010 [qseC] activates QWG60_00790 [qseB]/QWG60_03005 [qseB] and glrR by phosphorylation.
- QWG60_00790 [qseB]/QWG60_03005 [qseB] induces expression of flhD and flhC.
- QWG60_13960 [glrK] activates glrR by phosphorylation.
- QWG60_09000 [luxS] is linked to R-THMF (relation type not given).

Genes
- QWG60_09000: S-ribosylhomocysteine lyase [K07173; EC 4.4.1.21]
- QWG60_13760: substrate-binding domain-containing protein [K10910]
- hfq (QWG60_04380): RNA chaperone Hfq [K03666]
- trpE (QWG60_12550): anthranilate synthase component I [K01657; EC 4.1.3.27]
- QWG60_12545: aminodeoxychorismate/anthranilate synthase component II [K01658; EC 4.1.3.27]
- QWG60_10550: 3-deoxy-7-phosphoheptulonate synthase [K01626; EC 2.5.1.54]
- QWG60_14355: 3-deoxy-7-phosphoheptulonate synthase [K01626; EC 2.5.1.54]
- QWG60_00785: ATP-binding protein [K07645; EC 2.7.13.3]
- QWG60_03010: ATP-binding protein [K07645; EC 2.7.13.3]
- QWG60_00790: response regulator transcription factor [K07666]
- QWG60_03005: response regulator transcription factor [K07666]
- QWG60_13960: ATP-binding protein [K07711; EC 2.7.13.3]
- glrR (QWG60_13950): two-component system response regulator GlrR [K07715]
- flhD (QWG60_00510): flagellar transcriptional regulator FlhD [K02403]
- flhC (QWG60_00515): flagellar transcriptional regulator FlhC [K02402]
- QWG60_10195: ABC transporter substrate-binding protein [K02055]
- QWG60_00920: ABC transporter substrate-binding protein [K01999]
- QWG60_00955: branched-chain amino acid ABC transporter permease [K01997]
- QWG60_00950: branched-chain amino acid ABC transporter permease [K01998]
- QWG60_00965: ABC transporter ATP-binding protein [K01995]
- QWG60_00960: ABC transporter ATP-binding protein [K01996]
- QWG60_00805: AMP-binding protein [K01897; EC 6.2.1.3]
- QWG60_06595: AMP-binding protein [K01897; EC 6.2.1.3]
- QWG60_08450: transcriptional repressor [K09823]
- ribA (QWG60_00415): GTP cyclohydrolase II [K01497; EC 3.5.4.25]
- ribD (QWG60_03850): bifunctional diaminohydroxyphosphoribosylaminopyrimidine deaminase/5-amino-6-(5-phosphoribosylamino)uracil reductase RibD [K11752; EC 3.5.4.26, 1.1.1.193]
- QWG60_10395: DMT family transporter [K09936]
- QWG60_10400: DMT family transporter [K09936]
- QWG60_04780: ABC transporter substrate-binding protein [K02035]
- QWG60_08390: ABC transporter substrate-binding protein [K02035]
- QWG60_04785: ABC transporter permease subunit [K02033]
- QWG60_08385: ABC transporter permease [K02033]
- QWG60_08380: ABC transporter permease [K02034]
- QWG60_04770: ABC transporter ATP-binding protein [K02031]
- QWG60_08375: ABC transporter ATP-binding protein [K02031]
- QWG60_04775: ABC transporter ATP-binding protein [K02032]
- QWG60_08370: ATP-binding cassette domain-containing protein [K02032]
- yidC (QWG60_16790): membrane protein insertase YidC [K03217]
- secE (QWG60_15500): preprotein translocase subunit SecE [K03073]
- secG (QWG60_15725): preprotein translocase subunit SecG [K03075]
- secY (QWG60_15335): preprotein translocase subunit SecY [K03076]
- yajC (QWG60_02285): preprotein translocase subunit YajC [K03210]
- secA (QWG60_10825): preprotein translocase subunit SecA [K03070; EC 7.4.2.8]
- ftsY (QWG60_14635): signal recognition particle-docking protein FtsY [K03110]
- secB (QWG60_00195): protein-export chaperone SecB [K03071]
- ffh (QWG60_14750): signal recognition particle protein [K03106; EC 3.6.5.4]

The pathway described above: Quorum sensing - Halomonas halophila
KEGG pathway hhao02024
Class: Cellular Processes > Cellular community - prokaryotes

Quorum sensing (QS) is a regulatory system that allows bacteria to share information about cell density and adjust gene expression accordingly. All QS bacteria produce and release chemical signal molecules called autoinducers (AIs) that increase in concentration as a function of cell density. The most commonly studied AIs belong to one of the following three categories: acylated homoserine lactones, also referred to as AI-1, used by Gram-negative bacteria; peptide signals, used by Gram-positive bacteria; and AI-2, used by both Gram-negative and Gram-positive bacteria. QS can be divided into at least 4 steps: production of AIs by the bacterial cell; release of AIs, either actively or passively, into the surrounding environment; recognition of AIs by specific receptors; and leading to changes in gene regulation once they exceed a threshold concentration. The processes controlled by QS include virulence, competence, conjugation, antibiotic production, motility, sporulation, and biofilm formation.
